Pathway: Selenocompound metabolism - Virgibacillus halodenitrificans
KEGG pathway vhl00450
Organism: Virgibacillus halodenitrificans (Prokaryotes > Bacteria > Bacilli > Virgibacillus)
The steps and any description are KEGG's general ones. This genome's genes are matched to them by orthology.
Class: Metabolism > Metabolism of other amino acids

## Reactions
  L-Selenocysteine => L-Alanine + Hydrogen selenide. L-Selenocysteine + Reduced acceptor <=> Hydrogen selenide + L-Alanine + Acceptor (R03599, EC 4.4.1.16). Catalysed by cysteine desulfurase / selenocysteine lyase: BME96_12680, BME96_18820.
  Hydrogen selenide => Selenophosphoric acid. ATP + Hydrogen selenide + H2O <=> AMP + Selenophosphoric acid + Orthophosphate (R03595, EC 2.7.9.3). Catalysed by selenide, water dikinase: BME96_17865.
  L-Selenocystathionine => Selenohomocysteine. L-Selenocystathionine + H2O <=> Selenohomocysteine + Ammonia + Pyruvate (R04941, EC 4.4.1.13). Catalysed by cysteine-S-conjugate beta-lyase: BME96_12225.
  L-Selenomethionine => Methaneselenol. L-Selenomethionine + H2O <=> Methaneselenol + Ammonia + 2-Oxobutanoate (R04770, EC 4.4.1.11). Catalysed by methionine-gamma-lyase: BME96_17190.
  L-Selenomethionine => Selenomethionyl-tRNA(Met). ATP + L-Selenomethionine + tRNA(Met) <=> AMP + Diphosphate + Selenomethionyl-tRNA(Met) (R04773, EC 6.1.1.10). Catalysed by methionyl-tRNA synthetase: BME96_00285.
  Selenite => Hydrogen selenide. Hydrogen selenide + 3 NADP+ + 3 H2O <=> Selenite + 3 NADPH + 5 H+ (R03596, EC 1.8.1.9). Catalysed by thioredoxin reductase (NADPH): BME96_13290.
  Methylselenic acid => Methaneselenol. 2 NADPH + 2 H+ + Methylselenic acid <=> 2 NADP+ + 2 H2O + Methaneselenol (R09372, EC 1.8.1.9). Catalysed by thioredoxin reductase (NADPH): BME96_13290.

## Other genes on the map
  BME96_15860: hypothetical protein
